# Bile secretion - Ovis canadensis (bighorn sheep)
KEGG pathway ocan04976
Organism: Ovis canadensis (bighorn sheep) (Eukaryotes > Animals > Mammals > Artiodactyla)
Derived from the reference map by orthology, which does not show that the pathway is active here.
Only part of this genome's gene assignments is listed here.
Class: Organismal Systems > Digestive system

Interactions and regulation (reference wiring, genes placed by orthology):
* Cholic acid/Chenodeoxycholate/Taurocholate binds NR1H4.
* NR1H4 binds RXRA.
* NR1H4 induces expression of NR0B2.
* NR0B2 represses expression of CYP7A1, 138437732 [SLCO1B] and SLC10A1.
* NR1H4 induces expression of 138439226 [ABCB4] and SLC51A.
* SCTR activates GNAS/138417600 [GNAS].
* GNAS/138417600 [GNAS] activates ADCY1 group (ADCY1, ADCY2, ADCY3, ADCY4, ADCY5, ADCY6, ADCY7, ADCY8, ADCY9).
* ADCY1 group activates 3',5'-Cyclic AMP.
* 3',5'-Cyclic AMP activates PRKACA/PRKACB.
* PRKACA/PRKACB activates CFTR.

Genes:
* HMGCR (138443273): hydroxymethylglutaryl-CoA reductase (NADPH) [K00021; EC 1.1.1.34]
* CYP7A1 (138445774): cholesterol 7alpha-monooxygenase [K00489; EC 1.14.14.23]
* 138433264: bile acid-CoA:amino acid N-acyltransferase [K00659; EC 2.3.1.65, 3.1.2.27, 3.1.2.2]
* 138442161: UDP-glucuronosyltransferase 2B4-like [K00699; EC 2.4.1.17]
* EPHX1 (138416403): microsomal epoxide hydrolase [K01253; EC 3.3.2.9]
* ATP1B1 (138416446): sodium/potassium-transporting ATPase subunit beta [K01540]
* 138422136: sodium/potassium-transporting ATPase subunit beta [K01540]
* ATP1B3 (138425736): sodium/potassium-transporting ATPase subunit beta [K01540]
* 138446292: sodium/potassium-transporting ATPase subunit beta [K01540]
* ATP1B2 (138447470): sodium/potassium-transporting ATPase subunit beta [K01540]
* ATP1B4 (138931162): sodium/potassium-transporting ATPase subunit beta [K01540]
* PRKACA (138440826): protein kinase A [K04345; EC 2.7.11.11]
* PRKACB (138443585): protein kinase A [K04345; EC 2.7.11.11]
* SCTR (138432831): secretin receptor [K04588]
* GNAS (138417599): guanine nucleotide-binding protein G(s) subunit alpha [K04632]
* 138417600: guanine nucleotide-binding protein G(s) subunit alpha [K04632]
* CFTR (138439315): cystic fibrosis transmembrane conductance regulator [K05031; EC 5.6.1.6]
* 138437732: solute carrier organic anion transporter family, member 1B [K05043]
* ABCB1 (138439225): ATP-binding cassette, subfamily B (MDR/TAP), member 1 [K05658; EC 7.6.2.2]
* 138439226: ATP-binding cassette, subfamily B (MDR/TAP), member 4 [K05659; EC 7.6.2.2]
* ABCC3 (138415047): ATP-binding cassette, subfamily C (CFTR/MRP), member 3 [K05667]
* SLC9A1 (138432999): solute carrier family 9 (sodium/hydrogen exchanger), member 1 [K05742]
* SLC2A1 (138439466): MFS transporter, SP family, solute carrier family 2 (facilitated glucose transporter), member 1 [K07299]
* ADCY1 (138438866): adenylate cyclase 1 [K08041; EC 4.6.1.1]
* ADCY2 (138421786): adenylate cyclase 2 [K08042; EC 4.6.1.1]
* ADCY3 (138436714): adenylate cyclase 3 [K08043; EC 4.6.1.1]
* ADCY4 (138443374): adenylate cyclase 4 [K08044; EC 4.6.1.1]
* ADCY5 (138421320): adenylate cyclase 5 [K08045; EC 4.6.1.1]
* ADCY6 (138435803): adenylate cyclase 6 [K08046; EC 4.6.1.1]
* ADCY7 (138418442): adenylate cyclase 7 [K08047; EC 4.6.1.1]
* ADCY8 (138446174): adenylate cyclase 8 [K08048; EC 4.6.1.1]
* ADCY9 (138429305): adenylate cyclase 9 [K08049; EC 4.6.1.1]
* 138445055: MFS transporter, OCT family, solute carrier family 22 (organic cation transporter), member 1 [K08198]
* SLC22A7 (138425992): solute carrier family 22 member 7 isoform X1 [K08204]
* SLC22A8 (138426961): MFS transporter, OCT family, solute carrier family 22 (organic anion transporter), member 8 [K08205]
* RXRA (138435331): retinoid X receptor alpha [K08524]
* NR1H4 (138435889): farnesoid X receptor [K08537]
* NR0B2 (138434360): nuclear receptor subfamily 0 group B member 2 [K08563]
* AQP4 (138428523): aquaporin-4 [K09866]
* SLC9A3 (138421773): solute carrier family 9 (sodium/hydrogen exchanger), member 3 [K12040]
* SLC4A4 (138442616): solute carrier family 4 (sodium bicarbonate cotransporter), member 4 [K13575]
* SCARB1 (138422437): scavenger receptor class B, member 1 [K13885]
* SLC5A1 (138422970): solute carrier family 5 (sodium/glucose cotransporter), member 1 [K14158]
* SLC10A1 (138443184): solute carrier family 10 (sodium/bile acid cotransporter), member 1 [K14341]
* NCEH1 (138423667): neutral cholesterol ester hydrolase 1 [K14349; EC 3.1.1.-]
* SLC51A (138422247): organic solute transporter subunit alpha [K14360]
